AGORA2 Klebsiella oxytoca CAV1374: Transport, periplasmatic (part 1 of 2)
Organism: Klebsiella oxytoca CAV1374
411 reactions.
Reactions are grouped by the subsystem they have in other AGORA2 strains.

1. (S)-propane-1,2-diol diffusion extracellular to periplasm
   (S)-propane-1,2-diol [extracellular] <=> (S)-propane-1,2-diol [periplasm]

2. S-Propane-1,2-diol facilitated transport, periplasmatic
   (S)-propane-1,2-diol [periplasm] <=> (S)-propane-1,2-diol [cytoplasm]

3. 1,5-Diaminopentane diffusion extracellular to periplasm
   1,5-Diaminopentane [extracellular] <=> 1,5-Diaminopentane [periplasm]

4. Lysine/Cadaverine antiporter, periplasmatic
   1,5-Diaminopentane [cytoplasm] + proton [periplasm] + L-lysine [periplasm] <=> 1,5-Diaminopentane [periplasm] + proton [cytoplasm] + L-lysine [cytoplasm]

5. L-lysine reversible transport via proton symport, periplasmatic
   proton [periplasm] + L-lysine [periplasm] <=> proton [cytoplasm] + L-lysine [cytoplasm]

6. L-lysine transport out via proton antiport (cytoplasm to extracellular), periplasmatic
   proton [periplasm] + L-lysine [cytoplasm] => proton [cytoplasm] + L-lysine [periplasm]

7. L-lysine diffusion extracellular to periplasm
   L-lysine [extracellular] <=> L-lysine [periplasm]

8. L-lysine transport via ABC system, periplasmatic, EC 3.6.3.21
   ATP [cytoplasm] + Water [cytoplasm] + L-lysine [periplasm] => ADP [cytoplasm] + proton [cytoplasm] + L-lysine [cytoplasm] + hydrogenphosphate [cytoplasm]

9. meso-2,6-Diaminoheptanedioate diffusion extracellular to periplasm
   meso-2,6-Diaminoheptanedioate [extracellular] <=> meso-2,6-Diaminoheptanedioate [periplasm]

10. meso-2,6-Diaminoheptanedioate transport via proton symport, reversible, periplasmatic
   meso-2,6-Diaminoheptanedioate [periplasm] + proton [periplasm] <=> meso-2,6-Diaminoheptanedioate [cytoplasm] + proton [cytoplasm]

11. 2-Dehydro-3-deoxy-D-gluconate diffusion extracellular to periplasm
   2-Dehydro-3-deoxy-D-gluconate [extracellular] <=> 2-Dehydro-3-deoxy-D-gluconate [periplasm]

12. 2-dehydro-3-deoxy-D-gluconate transport via proton symport, reversible, periplasmatic
   2-Dehydro-3-deoxy-D-gluconate [periplasm] + proton [periplasm] <=> 2-Dehydro-3-deoxy-D-gluconate [cytoplasm] + proton [cytoplasm]

13. 2-Hydroxyphenylacetate diffusion extracellular to periplasm
   2-Hydroxyphenylacetate [extracellular] <=> 2-Hydroxyphenylacetate [periplasm]

14. 2-Hydroxyphenylacetate transport in via proton symport reversible, periplasmatic
   2-Hydroxyphenylacetate [periplasm] + proton [periplasm] <=> 2-Hydroxyphenylacetate [cytoplasm] + proton [cytoplasm]

15. (3,4-dihydroxyphenyl)acetate diffusion extracellular to periplasm
   (3,4-dihydroxyphenyl)acetate [extracellular] <=> (3,4-dihydroxyphenyl)acetate [periplasm]

16. (3,4-dihydroxyphenyl)acetate transport in via proton symport reversible, periplasmatic
   (3,4-dihydroxyphenyl)acetate [periplasm] + proton [periplasm] <=> (3,4-dihydroxyphenyl)acetate [cytoplasm] + proton [cytoplasm]

17. 3-Hydroxyphenylacetate diffusion extracellular to periplasm
   3-Hydroxyphenylacetate [extracellular] <=> 3-Hydroxyphenylacetate [periplasm]

18. 3-Hydroxyphenylacetate transport in via proton symport reversible, periplasmatic
   3-Hydroxyphenylacetate [periplasm] + proton [periplasm] <=> 3-Hydroxyphenylacetate [cytoplasm] + proton [cytoplasm]

19. acetaldehyde diffusion extracellular to periplasm
   Acetaldehyde [extracellular] <=> Acetaldehyde [periplasm]

20. Acetaldehyde Reversible Transport, periplasmatic
   Acetaldehyde [periplasm] <=> Acetaldehyde [cytoplasm]

21. N-acetyl-D-glucosamine diffusion extracellular to periplasm
   N-acetyl-D-glucosamine [extracellular] <=> N-acetyl-D-glucosamine [periplasm]

22. N-acetylglucosamine transport via proton symport irreversible, periplasmatic
   N-acetyl-D-glucosamine [periplasm] + proton [periplasm] => N-acetyl-D-glucosamine [cytoplasm] + proton [cytoplasm]

23. N-Acetyl-D-glucosamine transport via PEP:Pyr PTS, periplasmatic
   N-acetyl-D-glucosamine [periplasm] + Phosphoenolpyruvate [cytoplasm] => N-acetyl-D-glucosamine 6-phosphate(2-) [cytoplasm] + Pyruvate [cytoplasm]

24. (R)-Acetoin diffusion extracellular to periplasm
   (R)-Acetoin [extracellular] <=> (R)-Acetoin [periplasm]

25. R acetoin diffusion, periplasmatic
   (R)-Acetoin [periplasm] <=> (R)-Acetoin [cytoplasm]

26. acetate diffusion extracellular to periplasm
   Acetate [extracellular] <=> Acetate [periplasm]

27. acetate transporter, periplasmatic
   Acetate [periplasm] <=> Acetate [cytoplasm]

28. Adenosine diffusion extracellular to periplasm
   Adenosine [extracellular] <=> Adenosine [periplasm]

29. Adenosine Transport Cnt3, periplasmatic
   Adenosine [periplasm] + proton [periplasm] <=> Adenosine [cytoplasm] + proton [cytoplasm]

30. Adenosylcobalamin diffusion extracellular to periplasm
   Adenosylcobalamin [extracellular] <=> Adenosylcobalamin [periplasm]

31. Adenosylcobalamin transport via ABC system, periplasmatic
   Adenosylcobalamin [periplasm] + ATP [cytoplasm] + Water [cytoplasm] => Adenosylcobalamin [cytoplasm] + ADP [cytoplasm] + proton [cytoplasm] + hydrogenphosphate [cytoplasm]

32. 2-Oxoglutarate diffusion extracellular to periplasm
   2-Oxoglutarate [extracellular] <=> 2-Oxoglutarate [periplasm]

33. 2-oxoglutarate reversible transport via symport, periplasmatic
   2-Oxoglutarate [periplasm] + proton [periplasm] <=> 2-Oxoglutarate [cytoplasm] + proton [cytoplasm]

34. L-alanyl-L-aspartate diffusion extracellular to periplasm
   L-alanyl-L-aspartate [extracellular] <=> L-alanyl-L-aspartate [periplasm]

35. L-alanyl-L-aspartate transport via ABC system, periplasmatic
   L-alanyl-L-aspartate [periplasm] + ATP [cytoplasm] + Water [cytoplasm] => ADP [cytoplasm] + L-alanyl-L-aspartate [cytoplasm] + proton [cytoplasm] + hydrogenphosphate [cytoplasm]

36. L-alanyl-L-glutamine diffusion extracellular to periplasm
   L-alanyl-L-glutamine [extracellular] <=> L-alanyl-L-glutamine [periplasm]

37. L-alanyl-L-glutamine transport via ABC system, periplasmatic
   L-alanyl-L-glutamine [periplasm] + ATP [cytoplasm] + Water [cytoplasm] => ADP [cytoplasm] + L-alanyl-L-glutamine [cytoplasm] + proton [cytoplasm] + hydrogenphosphate [cytoplasm]

38. L-alanyl-L-glutamate diffusion extracellular to periplasm
   L-alanyl-L-glutamate [extracellular] <=> L-alanyl-L-glutamate [periplasm]

39. L-alanyl-L-glutamate transport via ABC system, periplasmatic
   L-alanyl-L-glutamate [periplasm] + ATP [cytoplasm] + Water [cytoplasm] => ADP [cytoplasm] + L-alanyl-L-glutamate [cytoplasm] + proton [cytoplasm] + hydrogenphosphate [cytoplasm]

40. L-alanylglycine diffusion extracellular to periplasm
   L-alanylglycine [extracellular] <=> L-alanylglycine [periplasm]

41. L-alanylglycine transport via ABC system, periplasmatic
   L-alanylglycine [periplasm] + ATP [cytoplasm] + Water [cytoplasm] => ADP [cytoplasm] + L-alanylglycine [cytoplasm] + proton [cytoplasm] + hydrogenphosphate [cytoplasm]

42. L-alanyl-L-histidine diffusion extracellular to periplasm
   L-alanyl-L-histidine [extracellular] <=> L-alanyl-L-histidine [periplasm]

43. L-alanyl-L-histidine transport via ABC system, periplasmatic
   L-alanyl-L-histidine [periplasm] + ATP [cytoplasm] + Water [cytoplasm] => ADP [cytoplasm] + L-alanyl-L-histidine [cytoplasm] + proton [cytoplasm] + hydrogenphosphate [cytoplasm]

44. L-alanyl-L-leucine diffusion extracellular to periplasm
   L-alanyl-L-leucine [extracellular] <=> L-alanyl-L-leucine [periplasm]

45. L-alanyl-L-leucine transport via ABC system, periplasmatic
   L-alanyl-L-leucine [periplasm] + ATP [cytoplasm] + Water [cytoplasm] => ADP [cytoplasm] + L-alanyl-L-leucine [cytoplasm] + proton [cytoplasm] + hydrogenphosphate [cytoplasm]

46. L-alanyl-L-threonine diffusion extracellular to periplasm
   L-alanyl-L-threonine [extracellular] <=> L-alanyl-L-threonine [periplasm]

47. L-alanyl-L-threonine transport via ABC system, periplasmatic
   L-alanyl-L-threonine [periplasm] + ATP [cytoplasm] + Water [cytoplasm] => ADP [cytoplasm] + L-alanyl-L-threonine [cytoplasm] + proton [cytoplasm] + hydrogenphosphate [cytoplasm]

48. D-alanine diffusion extracellular to periplasm
   D-alanine [extracellular] <=> D-alanine [periplasm]

49. D-Alanine Transport via Proton Symport, periplasmatic
   D-alanine [periplasm] + proton [periplasm] <=> D-alanine [cytoplasm] + proton [cytoplasm]

50. L-alanine diffusion extracellular to periplasm
   L-alanine [extracellular] <=> L-alanine [periplasm]

51. L-Alanine Reversible Transport via Proton Symport, periplasmatic
   L-alanine [periplasm] + proton [periplasm] <=> L-alanine [cytoplasm] + proton [cytoplasm]

52. Allantoin diffusion extracellular to periplasm
   Allantoin [extracellular] <=> Allantoin [periplasm]

53. Allatoin transport in via proton symport, periplasmatic
   Allantoin [periplasm] + proton [periplasm] <=> Allantoin [cytoplasm] + proton [cytoplasm]

54. L-arabinose diffusion extracellular to periplasm
   L-arabinose [extracellular] <=> L-arabinose [periplasm]

55. L-arabinose transport via ABC system, periplasmatic, EC 3.6.3.17
   L-arabinose [periplasm] + ATP [cytoplasm] + Water [cytoplasm] => ADP [cytoplasm] + L-arabinose [cytoplasm] + proton [cytoplasm] + hydrogenphosphate [cytoplasm]

56. L-arabinose transport via proton symport, periplasmatic
   L-arabinose [periplasm] + proton [periplasm] <=> L-arabinose [cytoplasm] + proton [cytoplasm]

57. Arbutin diffusion extracellular to periplasm
   Arbutin [extracellular] <=> Arbutin [periplasm]

58. arbutin transport via PEP:Pyr PTS, periplasmatic
   Arbutin [periplasm] + Phosphoenolpyruvate [cytoplasm] => Arbutin 6-phosphate [cytoplasm] + Pyruvate [cytoplasm]

59. L-arginine diffusion extracellular to periplasm
   L-arginine [extracellular] <=> L-arginine [periplasm]

60. L-arginine transport via ABC system, periplasmatic, EC 3.6.3.21
   L-arginine [periplasm] + ATP [cytoplasm] + Water [cytoplasm] => ADP [cytoplasm] + L-arginine [cytoplasm] + proton [cytoplasm] + hydrogenphosphate [cytoplasm]

61. Y+Lat2 Utilized Transport, periplasmatic
   L-arginine [periplasm] + Ornithine [cytoplasm] <=> L-arginine [cytoplasm] + Ornithine [periplasm]

62. ornithine transport via ABC system, periplasmatic, EC 3.6.3.21
   ATP [cytoplasm] + Water [cytoplasm] + Ornithine [periplasm] => ADP [cytoplasm] + proton [cytoplasm] + Ornithine [cytoplasm] + hydrogenphosphate [cytoplasm]

63. Ornithine diffusion extracellular to periplasm
   Ornithine [extracellular] <=> Ornithine [periplasm]

64. arsenite diffusion extracellular to periplasm
   arsenite [extracellular] <=> arsenite [periplasm]

65. arsenite transport via diffusion, periplasmatic
   arsenite [periplasm] <=> arsenite [cytoplasm]

66. arsenate diffusion extracellular to periplasm
   arsenate [extracellular] <=> arsenate [periplasm]

67. Arsenate transport via permease, periplasmatic
   arsenate [periplasm] <=> arsenate [cytoplasm]

68. L-aspartate diffusion extracellular to periplasm
   L-aspartate [extracellular] <=> L-aspartate [periplasm]

69. L-aspartate transport via ABC system, periplasmatic, EC 3.6.3.21
   L-aspartate [periplasm] + ATP [cytoplasm] + Water [cytoplasm] => ADP [cytoplasm] + L-aspartate [cytoplasm] + proton [cytoplasm] + hydrogenphosphate [cytoplasm]

70. Aspartate transport via proton symport (2 H) irreversible, periplasmatic
   L-aspartate [periplasm] + 2 proton [periplasm] => L-aspartate [cytoplasm] + 2 proton [cytoplasm]

71. L-asparate transport via proton symport (3 H), periplasmatic
   L-aspartate [periplasm] + 3 proton [periplasm] => L-aspartate [cytoplasm] + 3 proton [cytoplasm]

72. L-aspartate transport in via proton symport, periplasmatic
   L-aspartate [periplasm] + proton [periplasm] => L-aspartate [cytoplasm] + proton [cytoplasm]

73. R 2 3 Butanediol diffusion extracellular to periplasm
   R R 2 3 Butanediol [extracellular] <=> R R 2 3 Butanediol [periplasm]

74. R R butanediol transport inout via diffusion reversible, periplasmatic
   R R 2 3 Butanediol [cytoplasm] <=> R R 2 3 Butanediol [periplasm]

75. butanesulfonate diffusion extracellular to periplasm
   butanesulfonate [extracellular] <=> butanesulfonate [periplasm]

76. butanesulfonate transport via ABC system, periplasmatic
   ATP [cytoplasm] + butanesulfonate [periplasm] + Water [cytoplasm] => ADP [cytoplasm] + butanesulfonate [cytoplasm] + proton [cytoplasm] + hydrogenphosphate [cytoplasm]

77. calcium(2+) diffusion extracellular to periplasm, EC 3.6.3.8
   calcium(2+) [extracellular] <=> calcium(2+) [periplasm]

78. Calcium transport via proton antiport, irreversible, periplasmatic
   calcium(2+) [periplasm] + proton [cytoplasm] => calcium(2+) [cytoplasm] + proton [periplasm]

79. Cob(I)alamin diffusion extracellular to periplasm
   Cob(I)alamin [extracellular] <=> Cob(I)alamin [periplasm]

80. Cob(1)alamin transport via ABC system, periplasmatic, EC 3.6.3.33
   ATP [cytoplasm] + Cob(I)alamin [periplasm] + Water [cytoplasm] => ADP [cytoplasm] + Cob(I)alamin [cytoplasm] + proton [cytoplasm] + hydrogenphosphate [cytoplasm]

81. Cob(II)alamin diffusion extracellular to periplasm
   Cob(II)alamin [extracellular] <=> Cob(II)alamin [periplasm]

82. Cob(II)alamin transport via ABC system, periplasmatic
   ATP [cytoplasm] + Cob(II)alamin [periplasm] + Water [cytoplasm] => ADP [cytoplasm] + Cob(II)alamin [cytoplasm] + proton [cytoplasm] + hydrogenphosphate [cytoplasm]

83. cadmium transport out via ABC system, periplasmatic
   ATP [cytoplasm] + Cadmium [cytoplasm] + Water [cytoplasm] => ADP [cytoplasm] + Cadmium [periplasm] + proton [cytoplasm] + hydrogenphosphate [cytoplasm]

84. Cadmium diffusion extracellular to periplasm
   Cadmium [extracellular] <=> Cadmium [periplasm]

85. cellobiose diffusion extracellular to periplasm
   cellobiose [extracellular] <=> cellobiose [periplasm]

86. cellobiose transport via PEPPyr PTS, periplasmatic
   cellobiose [periplasm] + Phosphoenolpyruvate [cytoplasm] => 6-Phospho-beta-D-glucosyl-(1,4)-D-glucose [cytoplasm] + Pyruvate [cytoplasm]

87. L-cysteinylglycine diffusion extracellular to periplasm
   L-cysteinylglycine [extracellular] <=> L-cysteinylglycine [periplasm]

88. L-cysteinylglycine transport via ABC system, periplasmatic
   ATP [cytoplasm] + L-cysteinylglycine [periplasm] + Water [cytoplasm] => ADP [cytoplasm] + L-cysteinylglycine [cytoplasm] + proton [cytoplasm] + hydrogenphosphate [cytoplasm]

89. Choline diffusion extracellular to periplasm
   Choline [extracellular] <=> Choline [periplasm]

90. choline transport via proton symport, reversible, periplasmatic
   Choline [periplasm] + proton [periplasm] <=> Choline [cytoplasm] + proton [cytoplasm]

91. Citrate diffusion extracellular to periplasm
   Citrate [extracellular] <=> Citrate [periplasm]

92. citrate transport in via proton symport, periplasmatic
   Citrate [periplasm] + proton [periplasm] => Citrate [cytoplasm] + proton [cytoplasm]

93. iron (III) dicitrate transport via ABC system, periplasmatic
   ATP [cytoplasm] + 2 Citrate [periplasm] + Fe3+ [periplasm] + Water [cytoplasm] => ADP [cytoplasm] + 2 Citrate [cytoplasm] + Fe3+ [cytoplasm] + proton [cytoplasm] + hydrogenphosphate [cytoplasm]

94. Chloride diffusion extracellular to periplasm
   Chloride [extracellular] <=> Chloride [periplasm]

95. Major Facilitator(MFS) TCDB:2.A.1.14.6, periplasmatic
   Chloride [periplasm] <=> Chloride [cytoplasm]

96. carbon dioxide diffusion extracellular to periplasm
   Carbon dioxide [extracellular] <=> Carbon dioxide [periplasm]

97. CO2 Transporter via Diffusion, periplasmatic
   Carbon dioxide [periplasm] <=> Carbon dioxide [cytoplasm]

98. Co2+ diffusion extracellular to periplasm
   Co2+ [extracellular] <=> Co2+ [periplasm]

99. cobalt transport in/out via permease (no H+), periplasmatic
   Co2+ [cytoplasm] <=> Co2+ [periplasm]

100. cytosine diffusion extracellular to periplasm
   cytosine [extracellular] <=> cytosine [periplasm]

101. cytosine transport in via proton symport, periplasmatic
   cytosine [periplasm] + proton [periplasm] => cytosine [cytoplasm] + proton [cytoplasm]

102. Cu2+ diffusion extracellular to periplasm
   Cu2+ [extracellular] <=> Cu2+ [periplasm]

103. Copper transport via ABC system, periplasmatic
   ATP [cytoplasm] + Cu2+ [periplasm] + Water [cytoplasm] => ADP [cytoplasm] + Cu2+ [cytoplasm] + proton [cytoplasm] + hydrogenphosphate [cytoplasm]

104. Copper export via ATPase, periplasmatic
   ATP [cytoplasm] + Cu2+ [cytoplasm] + Water [cytoplasm] => ADP [cytoplasm] + Cu2+ [periplasm] + proton [cytoplasm] + hydrogenphosphate [cytoplasm]

105. Cyanate diffusion extracellular to periplasm
   Cyanate [extracellular] <=> Cyanate [periplasm]

106. Cyanate transport via proton symport, periplasmatic
   Cyanate [periplasm] + proton [periplasm] => Cyanate [cytoplasm] + proton [cytoplasm]

107. Cytidine diffusion extracellular to periplasm
   Cytidine [extracellular] <=> Cytidine [periplasm]

108. Cytidine Transport in via Proton Symport, Reversible, periplasmatic
   Cytidine [periplasm] + proton [periplasm] <=> Cytidine [cytoplasm] + proton [cytoplasm]

109. diacetyl transport out via proton antiport, periplasmatic
   Diacetyl [cytoplasm] + proton [periplasm] => Diacetyl [periplasm] + proton [cytoplasm]

110. Diacetyl diffusion extracellular to periplasm
   Diacetyl [extracellular] <=> Diacetyl [periplasm]

111. 2-deoxyadenosine diffusion extracellular to periplasm
   2-deoxyadenosine [extracellular] <=> 2-deoxyadenosine [periplasm]

112. deoxyadenosine transport in via proton symport reversible, periplasmatic
   2-deoxyadenosine [periplasm] + proton [periplasm] <=> 2-deoxyadenosine [cytoplasm] + proton [cytoplasm]

113. Deoxycytidine diffusion extracellular to periplasm
   Deoxycytidine [extracellular] <=> Deoxycytidine [periplasm]

114. deoxycytidine transport in via proton symport reversible, periplasmatic
   Deoxycytidine [periplasm] + proton [periplasm] <=> Deoxycytidine [cytoplasm] + proton [cytoplasm]

115. Deoxyguanosine diffusion extracellular to periplasm
   Deoxyguanosine [extracellular] <=> Deoxyguanosine [periplasm]

116. deoxyguanosine transport in via proton symport, periplasmatic
   Deoxyguanosine [periplasm] + proton [periplasm] => Deoxyguanosine [cytoplasm] + proton [cytoplasm]

117. 2,3-dihydroxicinnamic acid diffusion extracellular to periplasm
   2,3-dihydroxicinnamic acid [extracellular] <=> 2,3-dihydroxicinnamic acid [periplasm]

118. 2,3-dihydroxicinnamic acid transport in via proton symport reversible, periplasmatic
   2,3-dihydroxicinnamic acid [periplasm] + proton [periplasm] <=> 2,3-dihydroxicinnamic acid [cytoplasm] + proton [cytoplasm]

119. 3-(2,3-Dihydroxyphenyl)propanoate diffusion extracellular to periplasm
   3-(2,3-Dihydroxyphenyl)propanoate [extracellular] <=> 3-(2,3-Dihydroxyphenyl)propanoate [periplasm]

120. 3-(2,3-Dihydroxyphenyl)propanoate transport in via proton symport reversible, periplasmatic
   3-(2,3-Dihydroxyphenyl)propanoate [periplasm] + proton [periplasm] <=> 3-(2,3-Dihydroxyphenyl)propanoate [cytoplasm] + proton [cytoplasm]

121. Deoxyinosine diffusion extracellular to periplasm
   Deoxyinosine [extracellular] <=> Deoxyinosine [periplasm]

122. deoxyinosine transport in via proton symport, periplasmatic
   Deoxyinosine [periplasm] + proton [periplasm] => Deoxyinosine [cytoplasm] + proton [cytoplasm]

123. 2-deoxy-D-ribose diffusion extracellular to periplasm
   2-deoxy-D-ribose [extracellular] <=> 2-deoxy-D-ribose [periplasm]

124. Deoxyribose transport via ABC system, periplasmatic
   ATP [cytoplasm] + 2-deoxy-D-ribose [periplasm] + Water [cytoplasm] => ADP [cytoplasm] + 2-deoxy-D-ribose [cytoplasm] + proton [cytoplasm] + hydrogenphosphate [cytoplasm]

125. Deoxyuridine diffusion extracellular to periplasm
   Deoxyuridine [extracellular] <=> Deoxyuridine [periplasm]

126. deoxyuridine transport in via proton symport, periplasmatic
   Deoxyuridine [periplasm] + proton [periplasm] => Deoxyuridine [cytoplasm] + proton [cytoplasm]

127. etha[c] diffusion extracellular to periplasm
   Ethanolamine [extracellular] <=> Ethanolamine [periplasm]

128. Ethanolamine transport in via proton symport, periplasmatic
   Ethanolamine [periplasm] + proton [periplasm] => Ethanolamine [cytoplasm] + proton [cytoplasm]

129. ethanesulfonate diffusion extracellular to periplasm
   ethanesulfonate [extracellular] <=> ethanesulfonate [periplasm]

130. ethanesulfonate transport via ABC system, periplasmatic
   ATP [cytoplasm] + ethanesulfonate [periplasm] + Water [cytoplasm] => ADP [cytoplasm] + ethanesulfonate [cytoplasm] + proton [cytoplasm] + hydrogenphosphate [cytoplasm]

131. ethanol diffusion extracellular to periplasm
   Ethanol [extracellular] <=> Ethanol [periplasm]

132. ethanol reversible transport via proton symport, periplasmatic
   Ethanol [periplasm] + proton [periplasm] <=> Ethanol [cytoplasm] + proton [cytoplasm]

133. Fe2+ diffusion extracellular to periplasm
   Fe2+ [extracellular] <=> Fe2+ [periplasm]

134. iron (II) transport via ABC system, periplasmatic
   ATP [cytoplasm] + Fe2+ [periplasm] + Water [cytoplasm] => ADP [cytoplasm] + Fe2+ [cytoplasm] + proton [cytoplasm] + hydrogenphosphate [cytoplasm]

135. Fe3+ diffusion extracellular to periplasm
   Fe3+ [extracellular] <=> Fe3+ [periplasm]

136. iron (III) transport via ABC system, periplasmatic, EC 3.6.3.30
   ATP [cytoplasm] + Fe3+ [periplasm] + Water [cytoplasm] => ADP [cytoplasm] + Fe3+ [cytoplasm] + proton [cytoplasm] + hydrogenphosphate [cytoplasm]

137. iron III transport, periplasmatic
   Fe3+ [periplasm] => Fe3+ [cytoplasm]

138. Ferrichrome diffusion extracellular to periplasm
   Ferrichrome [extracellular] <=> Ferrichrome [periplasm]

139. Ferrichrome transport via ABC module, periplasmatic, EC 3.6.3.34
   ATP [cytoplasm] + Ferrichrome [periplasm] + Water [cytoplasm] => ADP [cytoplasm] + Ferrichrome [cytoplasm] + proton [cytoplasm] + hydrogenphosphate [cytoplasm]

140. Formate diffusion extracellular to periplasm
   Formate [extracellular] <=> Formate [periplasm]

141. formate transport in via proton symport, periplasmatic
   Formate [periplasm] + proton [periplasm] <=> Formate [cytoplasm] + proton [cytoplasm]

142. D-Fructose diffusion extracellular to periplasm
   D-Fructose [extracellular] <=> D-Fructose [periplasm]

143. D-fructose transport via PEP:Pyr PTS, periplasmatic
   D-Fructose [periplasm] + Phosphoenolpyruvate [cytoplasm] => D-Fructose 1-phosphate [cytoplasm] + Pyruvate [cytoplasm]

144. L-Fucose 1-phosphate diffusion extracellular to periplasm
   L-Fucose 1-phosphate [extracellular] <=> L-Fucose 1-phosphate [periplasm]

145. Fucose 1-phosphate transport via phosphate antiport, periplasmatic
   L-Fucose 1-phosphate [periplasm] + 2 hydrogenphosphate [cytoplasm] <=> L-Fucose 1-phosphate [cytoplasm] + 2 hydrogenphosphate [periplasm]

146. L-fucose diffusion extracellular to periplasm
   L-fucose [extracellular] <=> L-fucose [periplasm]

147. L-fucose transport via proton symport (2 per proton), periplasmatic
   2 L-fucose [periplasm] + proton [periplasm] <=> 2 L-fucose [cytoplasm] + proton [cytoplasm]

148. Fumarate diffusion extracellular to periplasm
   Fumarate [extracellular] <=> Fumarate [periplasm]

149. Fumarate transport via proton symport (2 H), periplasmatic
   Fumarate [periplasm] + 2 proton [periplasm] => Fumarate [cytoplasm] + 2 proton [cytoplasm]

150. fumarate reversible transport via symport, periplasmatic
   Fumarate [periplasm] + proton [periplasm] <=> Fumarate [cytoplasm] + proton [cytoplasm]

151. D-Glucose 6-phosphate diffusion extracellular to periplasm
   D-Glucose 6-phosphate [extracellular] <=> D-Glucose 6-phosphate [periplasm]

152. Glucose-6-phosphate transport via phosphate antiport, periplasmatic
   D-Glucose 6-phosphate [periplasm] + 2 hydrogenphosphate [cytoplasm] => D-Glucose 6-phosphate [cytoplasm] + 2 hydrogenphosphate [periplasm]

153. D-Galactonate diffusion extracellular to periplasm
   D-Galactonate [extracellular] <=> D-Galactonate [periplasm]

154. D-galactonate transport via proton symport, reversible, periplasmatic
   D-Galactonate [periplasm] + proton [periplasm] <=> D-Galactonate [cytoplasm] + proton [cytoplasm]

155. D-Galactarate diffusion extracellular to periplasm
   D-Galactarate [extracellular] <=> D-Galactarate [periplasm]

156. galactarate transport in via proton symport, periplasmatic
   D-Galactarate [periplasm] + proton [periplasm] <=> D-Galactarate [cytoplasm] + proton [cytoplasm]

157. galactitol diffusion extracellular to periplasm
   galactitol [extracellular] <=> galactitol [periplasm]

158. Galactitol transport via PEP:Pyr PTS, periplasmatic
   galactitol [periplasm] + Phosphoenolpyruvate [cytoplasm] => Galactitol 1-phosphate [cytoplasm] + Pyruvate [cytoplasm]

159. galacturonate transport in via proton symport, periplasmatic
   D-Galacturonate [cytoplasm] + proton [cytoplasm] <=> D-Galacturonate [periplasm] + proton [periplasm]

160. D-Galacturonate diffusion extracellular to periplasm
   D-Galacturonate [extracellular] <=> D-Galacturonate [periplasm]

161. D-Galactose diffusion extracellular to periplasm
   D-Galactose [extracellular] <=> D-Galactose [periplasm]

162. D-galactose transport via ABC system, periplasmatic, EC 3.6.3.17
   ATP [cytoplasm] + D-Galactose [periplasm] + Water [cytoplasm] => ADP [cytoplasm] + D-Galactose [cytoplasm] + proton [cytoplasm] + hydrogenphosphate [cytoplasm]

163. D-Galactose Transport via Proton Symport, periplasmatic
   D-Galactose [periplasm] + 2 proton [periplasm] <=> D-Galactose [cytoplasm] + 2 proton [cytoplasm]

164. D-Glucosamine diffusion extracellular to periplasm
   D-Glucosamine [extracellular] <=> D-Glucosamine [periplasm]

165. D-glucosamine transport via PEP:Pyr PTS, periplasmatic
   D-Glucosamine [periplasm] + Phosphoenolpyruvate [cytoplasm] => D-Glucosamine 6-phosphate [cytoplasm] + Pyruvate [cytoplasm]

166. glucosamine transport (proton symport), periplasmatic
   D-Glucosamine [periplasm] + proton [periplasm] <=> D-Glucosamine [cytoplasm] + proton [cytoplasm]

167. glycolaldehyde diffusion extracellular to periplasm
   glycolaldehyde [extracellular] <=> glycolaldehyde [periplasm]

168. Glycoaldehydye reversible transport, periplasmatic
   glycolaldehyde [periplasm] <=> glycolaldehyde [cytoplasm]

169. D-gluconate diffusion extracellular to periplasm
   D-gluconate [extracellular] <=> D-gluconate [periplasm]

170. D-gluconate transport via proton symport, reversible, periplasmatic
   D-gluconate [periplasm] + proton [periplasm] <=> D-gluconate [cytoplasm] + proton [cytoplasm]

171. D-glucarate(2-) diffusion extracellular to periplasm
   D-glucarate(2-) [extracellular] <=> D-glucarate(2-) [periplasm]

172. glucarate transport in via proton symport, periplasmatic
   D-glucarate(2-) [periplasm] + proton [periplasm] <=> D-glucarate(2-) [cytoplasm] + proton [cytoplasm]

173. D-glucuronate diffusion extracellular to periplasm
   D-glucuronate [extracellular] <=> D-glucuronate [periplasm]

174. glucuronate transport in via proton symport, periplasmatic
   D-glucuronate [periplasm] + proton [periplasm] <=> D-glucuronate [cytoplasm] + proton [cytoplasm]

175. D-glucose diffusion extracellular to periplasm
   D-glucose [extracellular] <=> D-glucose [periplasm]

176. D-glucose transport via ABC system, periplasmatic, EC 3.6.3.17
   ATP [cytoplasm] + D-glucose [periplasm] + Water [cytoplasm] => ADP [cytoplasm] + D-glucose [cytoplasm] + proton [cytoplasm] + hydrogenphosphate [cytoplasm]

177. D-glucose transport via PEP:Pyr PTS, periplasmatic
   D-glucose [periplasm] + Phosphoenolpyruvate [cytoplasm] => D-Glucose 6-phosphate [cytoplasm] + Pyruvate [cytoplasm]

178. D-glucose transport in via proton symport, periplasmatic
   D-glucose [periplasm] + proton [periplasm] => D-glucose [cytoplasm] + proton [cytoplasm]

179. L-glutamine diffusion extracellular to periplasm
   L-glutamine [extracellular] <=> L-glutamine [periplasm]

180. L-glutamine transport via ABC system, periplasmatic, EC 3.6.3.21
   ATP [cytoplasm] + L-glutamine [periplasm] + Water [cytoplasm] => ADP [cytoplasm] + L-glutamine [cytoplasm] + proton [cytoplasm] + hydrogenphosphate [cytoplasm]

181. L-glutamate diffusion extracellular to periplasm
   L-glutamate [extracellular] <=> L-glutamate [periplasm]

182. L-glutamate transport via ABC system, periplasmatic, EC 3.6.3.21
   ATP [cytoplasm] + L-glutamate [periplasm] + Water [cytoplasm] => ADP [cytoplasm] + L-glutamate [cytoplasm] + proton [cytoplasm] + hydrogenphosphate [cytoplasm]

183. L-glutamate transport via proton symport, reversible, periplasmatic
   L-glutamate [periplasm] + proton [periplasm] <=> L-glutamate [cytoplasm] + proton [cytoplasm]

184. Major Facilitator (Mfs) Tcdb:2.A.18.6.3, periplasmatic
   L-glutamate [periplasm] + Sodium [periplasm] => L-glutamate [cytoplasm] + Sodium [cytoplasm]

185. Glycyl-L-asparagine diffusion extracellular to periplasm
   Glycyl-L-asparagine [extracellular] <=> Glycyl-L-asparagine [periplasm]

186. Glycyl-L-asparagine transport via ABC system, periplasmatic
   ATP [cytoplasm] + Glycyl-L-asparagine [periplasm] + Water [cytoplasm] => ADP [cytoplasm] + Glycyl-L-asparagine [cytoplasm] + proton [cytoplasm] + hydrogenphosphate [cytoplasm]

187. Glycyl-L-aspartate diffusion extracellular to periplasm
   Glycyl-L-aspartate [extracellular] <=> Glycyl-L-aspartate [periplasm]

188. Glycyl-L-aspartate transport via ABC system, periplasmatic
   ATP [cytoplasm] + Glycyl-L-aspartate [periplasm] + Water [cytoplasm] => ADP [cytoplasm] + Glycyl-L-aspartate [cytoplasm] + proton [cytoplasm] + hydrogenphosphate [cytoplasm]

189. glycine betaine diffusion extracellular to periplasm
   glycine betaine [extracellular] <=> glycine betaine [periplasm]

190. Glycine betaine transport via ABC system, periplasmatic
   ATP [cytoplasm] + glycine betaine [periplasm] + Water [cytoplasm] => ADP [cytoplasm] + glycine betaine [cytoplasm] + proton [cytoplasm] + hydrogenphosphate [cytoplasm]

191. Glycerol 3-phosphate diffusion extracellular to periplasm
   Glycerol 3-phosphate [extracellular] <=> Glycerol 3-phosphate [periplasm]

192. sn-Glycerol 3-phosphate transport via ABC system, periplasmatic, EC 3.6.3.20
   ATP [cytoplasm] + Glycerol 3-phosphate [periplasm] + Water [cytoplasm] => ADP [cytoplasm] + Glycerol 3-phosphate [cytoplasm] + proton [cytoplasm] + hydrogenphosphate [cytoplasm]

193. glycerol-3-phosphate transport in via proton symport irreversible, periplasmatic
   Glycerol 3-phosphate [periplasm] + proton [periplasm] => Glycerol 3-phosphate [cytoplasm] + proton [cytoplasm]

194. Gly-Cys diffusion extracellular to periplasm
   Gly-Cys [extracellular] <=> Gly-Cys [periplasm]

195. Gly-Cys ABC transporter, periplasmatic
   ATP [cytoplasm] + Gly-Cys [periplasm] + Water [cytoplasm] => ADP [cytoplasm] + Gly-Cys [cytoplasm] + proton [cytoplasm] + hydrogenphosphate [cytoplasm]

196. Glycerol diffusion extracellular to periplasm
   Glycerol [extracellular] <=> Glycerol [periplasm]

197. Glycerol Transport via Channel, periplasmatic
   Glycerol [cytoplasm] <=> Glycerol [periplasm]

198. Glycyl-L-glutamine diffusion extracellular to periplasm
   Glycyl-L-glutamine [extracellular] <=> Glycyl-L-glutamine [periplasm]

199. Glycyl-L-glutamine transport via ABC system, periplasmatic
   ATP [cytoplasm] + Glycyl-L-glutamine [periplasm] + Water [cytoplasm] => ADP [cytoplasm] + Glycyl-L-glutamine [cytoplasm] + proton [cytoplasm] + hydrogenphosphate [cytoplasm]

200. Glycyl-L-glutamate diffusion extracellular to periplasm
   Glycyl-L-glutamate [extracellular] <=> Glycyl-L-glutamate [periplasm]

201. Glycyl-L-glutamate transport via ABC system, periplasmatic
   ATP [cytoplasm] + Glycyl-L-glutamate [periplasm] + Water [cytoplasm] => ADP [cytoplasm] + Glycyl-L-glutamate [cytoplasm] + proton [cytoplasm] + hydrogenphosphate [cytoplasm]

202. Glycylleucine diffusion extracellular to periplasm
   Glycylleucine [extracellular] <=> Glycylleucine [periplasm]

203. Transport of Glycylleucine by the Apical Pept1 Amino Acid Transporters, periplasmatic
   Glycylleucine [periplasm] + proton [periplasm] => Glycylleucine [cytoplasm] + proton [cytoplasm]